One-carbon metabolism in Solanum tuberosum

Organism: Solanum tuberosum. PlantSEED functional roles with their genes and reactions; genes were assigned by protein similarity to curated Arabidopsis enzymes.

Formate dehydrogenase (EC 1.2.1.2)
  genes: PGSC0003DMP400046545, PGSC0003DMP400000968
  NAD + Formate <=> NADH + CO2

Class: Other

MetaCyc pathways covered: formate oxidation to CO2